D-mannose degradation

Organism: Zea mays Ky21
Source: MaizeGDB_E2P2_Ky21 E2P2 pathway table (computationally predicted pathway/genome database)

Identifier: MANNCAT-PWY
Pathway class: D-Mannose-Degradation
Linked pathways: β-D-fructofuranose 6-phosphate -> glycolysis II (from fructose 6-phosphate)
Evidence in the reference record: experimental

Summary (from the reference record of this pathway):
Note: The existence of this pathway has been computationally predicted in more than one plant species. The set of predicted target species can be identified by clicking on the computer icon in the upper right corner of the pathway page and reading the CURATOR11 references. Preliminary reviews by PMN curators, based on various criteria, indicate that the pathway might be relevant in the predicted target species. Nevertheless, experimental evidence to support the existence of this pathway in these species was not found through a literature scan. General Information: There is no convincing evidence for the occurence of free mannose in plants other than during the breakdown of reserve mannans of seeds and the storage mannans of certain vegetative organs. Release of free mannose from storage polymers requires the cooperative activity of α-glycosidases, β-mannanases and β-mannosidases (for review, see ). Nevertheless, D-mannose is a common constituent of carbohydrates and glycoproteins in the cell wall. Following a study of two hexokinases (HKs) in spinach (hexokinases I and II), which were shown to have very low apparent Km values for mannose and high mannokinase activity, it was postulated that those enzymes might contribute to an apparent lack of free mannose in green leaves. In general, mannose is transported into the cell and phosphorylated by HK with an efficiency comparable to glucose. However, the metabolism of α-D-mannose 6-phosphate by either hexose phosphate isomerase (as depicted in this pathway; EC 5.3.1.8) or hexose-6-phosphate dehydrogenase is inefficient (for review, see [PMID 7827498]).

Steps:
1. an [HPr protein]-Nπ-phospho-L-histidine [in] + D-mannopyranose [out] => D-mannopyranose 6-phosphate [in] + an [HPr]-L-histidine [in] (EC 2.7.1.191; TRANS-RXN-165; location: inner membrane (sensu Gram-negative Bacteria))
   no enzyme is linked to this step in the database
2. D-mannopyranose 6-phosphate <=> β-D-fructofuranose 6-phosphate (EC 5.3.1.8; MANNPISOM-RXN)
   enzyme: mannose-6-phosphate isomerase, encoded by Zm00031ab130050, Zm00031ab173650, Zm00031ab239360, Zm00031ab348940

Genes (4): Zm00031ab130050, Zm00031ab173650, Zm00031ab239360, Zm00031ab348940
